A KEGG organism pathway
Organism: Pyrococcus yayanosii (Prokaryotes > Archaea > Methanobacteriota > Pyrococcus)
Projected from a reference pathway through KEGG orthologs, so not all of it need apply to this organism.

Reaction sequence 1:
(1) L-Serine + L-Homocysteine => L-Cystathionine. L-Serine + L-Homocysteine <=> L-Cystathionine + H2O (R01290, EC 4.2.1.22). Catalysed by cystathionine beta-synthase: PYCH_08690, PYCH_09090.
(2) L-Cystathionine <=> L-Cysteine. L-Cystathionine + H2O <=> L-Cysteine + Ammonia + 2-Oxobutanoate (R01001, EC 4.4.1.1). Catalysed by cystathionine gamma-lyase: PYCH_08680, PYCH_09080.

Reaction sequence 2 (genes listed for only part of it):
(1) L-Methionine => S-Adenosyl-L-methionine. Orthophosphate + Diphosphate + S-Adenosyl-L-methionine <=> ATP + L-Methionine + H2O (R00177, EC 2.5.1.6). Catalysed by S-adenosylmethionine synthetase: PYCH_00930.
(2) S-Adenosyl-L-methionine => S-Adenosyl-L-homocysteine. Reaction R04858. No gene is listed for this step.
(3) S-Adenosyl-L-homocysteine => L-Homocysteine. S-Adenosyl-L-homocysteine + H2O <=> Adenosine + L-Homocysteine (R00192, EC 3.13.2.1). Catalysed by adenosylhomocysteinase: PYCH_18470.
(4) L-Serine + L-Homocysteine => L-Cystathionine. Reaction R01290 (PYCH_08690, PYCH_09090), as in step 1 of reaction sequence 1.

Further reactions:
- S-Adenosyl-L-methionine => S-Adenosylmethioninamine. S-Adenosyl-L-methionine + H+ <=> S-Adenosylmethioninamine + CO2 (R00178, EC 4.1.1.50). Catalysed by S-adenosylmethionine decarboxylase: PYCH_17160.
- S-Adenosylmethioninamine => 5'-Methylthioadenosine. S-Adenosylmethioninamine + Putrescine <=> 5'-Methylthioadenosine + Spermidine (R01920, EC 2.5.1.16). Catalysed by spermidine synthase: PYCH_16680.
- 5'-Methylthioadenosine => S-Methyl-5-thio-D-ribose 1-phosphate. 5'-Methylthioadenosine + Orthophosphate <=> Adenine + S-Methyl-5-thio-D-ribose 1-phosphate (R01402, EC 2.4.2.28). Catalysed by 5'-methylthioadenosine phosphorylase: PYCH_16160.
- S-Methyl-5-thio-D-ribose 1-phosphate <=> S-Methyl-5-thio-D-ribulose 1-phosphate (R04420, EC 5.3.1.23). Catalysed by methylthioribose-1-phosphate isomerase: PYCH_04220.
- L-Aspartate 4-semialdehyde <=> L-Homoserine. L-Homoserine + NAD+ <=> L-Aspartate 4-semialdehyde + NADH + H+ (R01773, EC 1.1.1.3). Catalysed by homoserine dehydrogenase: PYCH_02670.
- L-Aspartate 4-semialdehyde <=> L-Homoserine. L-Homoserine + NADP+ <=> L-Aspartate 4-semialdehyde + NADPH + H+ (R01775, EC 1.1.1.3). Catalysed by homoserine dehydrogenase: PYCH_02670.
- 5'-Methylthioadenosine => 5'-S-Methyl-5'-thioinosine. 5'-Methylthioadenosine + H2O <=> 5'-S-Methyl-5'-thioinosine + Ammonia (R09660, EC 3.5.4.31). Catalysed by 5-methylthioadenosine/S-adenosylhomocysteine deaminase: PYCH_07580.
- S-Inosyl-L-homocysteine => S-Adenosyl-L-homocysteine. S-Adenosyl-L-homocysteine + H2O <=> S-Inosyl-L-homocysteine + Ammonia (R00193, EC 3.5.4.28). Catalysed by 5-methylthioadenosine/S-adenosylhomocysteine deaminase: PYCH_07580.
- L-Cysteine <=> Pyruvate. L-Cysteine + H2O <=> Hydrogen sulfide + Pyruvate + Ammonia (R00782, EC 4.4.1.1). Catalysed by cystathionine gamma-lyase: PYCH_08680, PYCH_09080.
- 3-Sulfino-L-alanine => 3-Sulfinylpyruvate. 3-Sulfino-L-alanine + 2-Oxoglutarate <=> 3-Sulfinylpyruvate + L-Glutamate (R02619, EC 2.6.1.1). Catalysed by aspartate aminotransferase: PYCH_02880.
- L-Cysteine <=> Mercaptopyruvate. L-Cysteine + 2-Oxoglutarate <=> Mercaptopyruvate + Glutamate (R00896, EC 2.6.1.1). Catalysed by aspartate aminotransferase: PYCH_02880.
- L-Cysteate <=> 3-Sulfopyruvate. L-Cysteate + 2-Oxoglutarate <=> 3-Sulfopyruvate + L-Glutamate (R02433, EC 2.6.1.1). Catalysed by aspartate aminotransferase: PYCH_02880.
- L-Cystine => Thiocysteine. L-Cystine + H2O <=> Pyruvate + Ammonia + Thiocysteine (R02408, EC 4.4.1.1). Catalysed by cystathionine gamma-lyase: PYCH_08680, PYCH_09080.
- L-Serine => O-Phospho-L-serine. ADP + L-Serine <=> AMP + O-Phospho-L-serine (R12342, EC 2.7.1.226). Catalysed by L-serine kinase (ADP): PYCH_19090.
- O-Phospho-L-serine <=> 3-Phosphonooxypyruvate. O-Phospho-L-serine + 2-Oxoglutarate <=> 3-Phosphonooxypyruvate + L-Glutamate (R04173, EC 2.6.1.52). Catalysed by phosphoserine transaminase: PYCH_11620.

Compounds on the reference map, across all species:
S-Adenosyl-L-methionine; S-Adenosyl-L-homocysteine; Pyruvate; L-Alanine; L-Aspartate; Glutathione; Sulfate; L-Serine; L-Methionine; Sulfite; L-Cysteine; 2-Oxobutanoate; L-Homocysteine; 5'-Methylthioadenosine; 3-Phospho-D-glycerate; L-Homoserine; Hydrogen sulfide; Methanethiol; L-Aspartate 4-semialdehyde; L-Cystine; L-Cysteate; 3-Sulfino-L-alanine; D-Cysteine; Mercaptopyruvate; O-Acetyl-L-serine; O-Phospho-L-serine; O-Acetyl-L-homoserine; O-Phospho-L-homoserine; O-Succinyl-L-homoserine; S-Adenosylmethioninamine; 4-Methylthio-2-oxobutanoic acid; 1-Aminocyclopropane-1-carboxylate; L-Homocystine; Thiocysteine; Dehydroalanine; L-Cystathionine; (S)-2-Aminobutanoate; L-Methionine S-oxide; 4-Phospho-L-aspartate; 5-Methylthio-D-ribose; N-Formylmethionine; 3-Phosphonooxypyruvate; S-Inosyl-L-homocysteine; S-Ribosyl-L-homocysteine; S-Methyl-5-thio-D-ribose 1-phosphate; S-Methyl-5-thio-D-ribulose 1-phosphate; Nicotianamine; Aminoacyl-L-methionine; S-Glutathionyl-L-cysteine; 3-Sulfinylpyruvate; 3-Sulfopyruvate; 3-Mercaptolactate; S-Sulfo-L-cysteine; Ethylene; 3-(Methylthio)propanoate; Sulfur dioxide; 1-Deoxy-D-xylulose 5-phosphate; HSO3-; (S)-3-Sulfolactate; (2R)-3-Sulfolactate; 1,2-Dihydroxy-5-(methylthio)pent-1-en-3-one; 2,3-Diketo-5-methylthiopentyl-1-phosphate; 2-Hydroxy-3-keto-5-methylthiopentenyl-1-phosphate; N-Acyl-L-homoserine lactone; 5'-S-Methyl-5'-thioinosine; gamma-L-Glutamyl-L-2-aminobutyrate; Ophthalmate; S-Methyl-1-thio-D-xylulose 5-phosphate

Name of this pathway: Cysteine and methionine metabolism - Pyrococcus yayanosii
KEGG pathway pya00270
Class: Metabolism > Amino acid metabolism

Cysteine and methionine are sulfur-containing amino acids. Cysteine is synthesized from serine through different pathways in different organism groups. In bacteria and plants, cysteine is converted from serine (via acetylserine) by transfer of hydrogen sulfide. In animals, methionine-derived homocysteine is used as sulfur source and its condensation product with serine (cystathionine) is converted to cysteine. Cysteine is metabolized to pyruvate in multiple routes. Methionine is an essential amino acid, which animals cannot synthesize. In bacteria and plants, methionine is synthesized from aspartate. S-Adenosylmethionine (SAM), synthesized from methionine and ATP, is a methyl group donor in many important transfer reactions including DNA methylation for regulation of gene expression. SAM may also be used to regenerate methionine in the methionine salvage pathway.

Modules complete in this genome:
- Cysteine biosynthesis, homocysteine + serine => cysteine (M00338)

Related pathways:
- Glycolysis / Gluconeogenesis; Alanine, aspartate and glutamate metabolism; Glycine, serine and threonine metabolism; Glutathione metabolism; Pyruvate metabolism; Propanoate metabolism; Pantothenate and CoA biosynthesis; Terpenoid backbone biosynthesis; Sulfur metabolism
